MELO3C017253 targets
Cucumis melo, PlantRegMap

Method: promoter scan with the factor's binding motif, no further support

Genes with the motif in their promoter (1702):
MELO3C000058, MELO3C000067, MELO3C000104, MELO3C000145, MELO3C000189, MELO3C000262, MELO3C000289, MELO3C000361, MELO3C000374, MELO3C000378, MELO3C000454, MELO3C000485, MELO3C000534, MELO3C000678, MELO3C000745, MELO3C000775, MELO3C000824, MELO3C001026, MELO3C001034, MELO3C001307, MELO3C001549, MELO3C001860, MELO3C001941, MELO3C001944, MELO3C001952,
MELO3C001961, MELO3C001986, MELO3C001991, MELO3C001993, MELO3C002016, MELO3C002022, MELO3C002028, MELO3C002033, MELO3C002040, MELO3C002048, MELO3C002053, MELO3C002062, MELO3C002082, MELO3C002083, MELO3C002094, MELO3C002110, MELO3C002121, MELO3C002144, MELO3C002173, MELO3C002182, MELO3C002200, MELO3C002206, MELO3C002230, MELO3C002244, MELO3C002249,
MELO3C002255, MELO3C002259, MELO3C002262, MELO3C002266, MELO3C002271, MELO3C002374, MELO3C002379, MELO3C002404, MELO3C002431, MELO3C002442, MELO3C002462, MELO3C002476, MELO3C002496, MELO3C002507, MELO3C002555, MELO3C002559, MELO3C002561, MELO3C002564, MELO3C002595, MELO3C002597, MELO3C002618, MELO3C002657, MELO3C002658, MELO3C002661, MELO3C002688,
MELO3C002691, MELO3C002701, MELO3C002729, MELO3C002735, MELO3C002738, MELO3C002744, MELO3C002753, MELO3C002756, MELO3C002761, MELO3C002802, MELO3C002810, MELO3C002811, MELO3C002844, MELO3C002860, MELO3C002876, MELO3C002908, MELO3C002919, MELO3C002963, MELO3C002981, MELO3C002982, MELO3C003022, MELO3C003035, MELO3C003057, MELO3C003059, MELO3C003064,
MELO3C003092, MELO3C003120, MELO3C003126, MELO3C003133, MELO3C003134, MELO3C003155, MELO3C003174, MELO3C003194, MELO3C003256, MELO3C003278, MELO3C003302, MELO3C003344, MELO3C003364, MELO3C003378, MELO3C003381, MELO3C003391, MELO3C003410, MELO3C003425, MELO3C003426, MELO3C003436, MELO3C003438, MELO3C003441, MELO3C003456, MELO3C003464, MELO3C003487,
MELO3C003492, MELO3C003504, MELO3C003505, MELO3C003517, MELO3C003538, MELO3C003547, MELO3C003555, MELO3C003563, MELO3C003575, MELO3C003584, MELO3C003595, MELO3C003602, MELO3C003622, MELO3C003651, MELO3C003658, MELO3C003659, MELO3C003671, MELO3C003689, MELO3C003695, MELO3C003704, MELO3C003710, MELO3C003730, MELO3C003758, MELO3C003778, MELO3C003781,
MELO3C003787, MELO3C003792, MELO3C003801, MELO3C003810, MELO3C003811, MELO3C003831, MELO3C003834, MELO3C003859, MELO3C003898, MELO3C003908, MELO3C003915, MELO3C003945, MELO3C003977, MELO3C003979, MELO3C003981, MELO3C004007, MELO3C004025, MELO3C004027, MELO3C004032, MELO3C004109, MELO3C004111, MELO3C004114, MELO3C004127, MELO3C004147, MELO3C004151,
MELO3C004170, MELO3C004203, MELO3C004214, MELO3C004216, MELO3C004287, MELO3C004294, MELO3C004311, MELO3C004312, MELO3C004336, MELO3C004346, MELO3C004362, MELO3C004366, MELO3C004375, MELO3C004408, MELO3C004420, MELO3C004422, MELO3C004426, MELO3C004436, MELO3C004461, MELO3C004503, MELO3C004504, MELO3C004540, MELO3C004557, MELO3C004558, MELO3C004570,
MELO3C004575, MELO3C004584, MELO3C004586, MELO3C004594, MELO3C004606, MELO3C004635, MELO3C004656, MELO3C004660, MELO3C004700, MELO3C004701, MELO3C004732, MELO3C004734, MELO3C004761, MELO3C004809, MELO3C004812, MELO3C004839, MELO3C004848, MELO3C004857, MELO3C004880, MELO3C004913, MELO3C004917, MELO3C004930, MELO3C004931, MELO3C004983, MELO3C005012,
MELO3C005042, MELO3C005056, MELO3C005089, MELO3C005096, MELO3C005097, MELO3C005098, MELO3C005099, MELO3C005103, MELO3C005109, MELO3C005123, MELO3C005149, MELO3C005178, MELO3C005194, MELO3C005215, MELO3C005224, MELO3C005228, MELO3C005247, MELO3C005274, MELO3C005285, MELO3C005293, MELO3C005309, MELO3C005310, MELO3C005323, MELO3C005343, MELO3C005344,
MELO3C005357, MELO3C005359, MELO3C005379, MELO3C005382, MELO3C005397, MELO3C005431, MELO3C005463, MELO3C005467, MELO3C005472, MELO3C005483, MELO3C005499, MELO3C005503, MELO3C005521, MELO3C005527, MELO3C005540, MELO3C005545, MELO3C005554, MELO3C005557, MELO3C005560, MELO3C005563, MELO3C005588, MELO3C005639, MELO3C005657, MELO3C005668, MELO3C005671,
MELO3C005685, MELO3C005687, MELO3C005699, MELO3C005709, MELO3C005713, MELO3C005747, MELO3C005751, MELO3C005754, MELO3C005769, MELO3C005789, MELO3C005802, MELO3C005805, MELO3C005823, MELO3C005834, MELO3C005835, MELO3C005849, MELO3C005866, MELO3C005881, MELO3C005882, MELO3C005905, MELO3C005933, MELO3C005936, MELO3C005961, MELO3C005971, MELO3C005975,
MELO3C005976, MELO3C005991, MELO3C006022, MELO3C006043, MELO3C006046, MELO3C006053, MELO3C006054, MELO3C006081, MELO3C006101, MELO3C006102, MELO3C006104, MELO3C006114, MELO3C006158, MELO3C006159, MELO3C006171, MELO3C006172, MELO3C006186, MELO3C006192, MELO3C006200, MELO3C006207, MELO3C006222, MELO3C006265, MELO3C006267, MELO3C006268, MELO3C006269,
MELO3C006283, MELO3C006284, MELO3C006294, MELO3C006367, MELO3C006388, MELO3C006405, MELO3C006410, MELO3C006424, MELO3C006426, MELO3C006452, MELO3C006453, MELO3C006455, MELO3C006469, MELO3C006475, MELO3C006479, MELO3C006486, MELO3C006508, MELO3C006525, MELO3C006531, MELO3C006537, MELO3C006543, MELO3C006558, MELO3C006571, MELO3C006573, MELO3C006580,
MELO3C006581, MELO3C006586, MELO3C006595, MELO3C006620, MELO3C006626, MELO3C006631, MELO3C006650, MELO3C006664, MELO3C006679, MELO3C006680, MELO3C006681, MELO3C006688, MELO3C006689, MELO3C006691, MELO3C006702, MELO3C006709, MELO3C006749, MELO3C006762, MELO3C006773, MELO3C006781, MELO3C006795, MELO3C006813, MELO3C006844, MELO3C006856, MELO3C006862,
MELO3C006894, MELO3C006896, MELO3C006924, MELO3C006937, MELO3C006952, MELO3C006967, MELO3C006973, MELO3C006983, MELO3C007005, MELO3C007027, MELO3C007046, MELO3C007128, MELO3C007140, MELO3C007162, MELO3C007167, MELO3C007177, MELO3C007201, MELO3C007235, MELO3C007257, MELO3C007264, MELO3C007279, MELO3C007296, MELO3C007305, MELO3C007311, MELO3C007323,
MELO3C007339, MELO3C007412, MELO3C007454, MELO3C007468, MELO3C007487, MELO3C007489, MELO3C007491, MELO3C007492, MELO3C007498, MELO3C007499, MELO3C007507, MELO3C007530, MELO3C007548, MELO3C007579, MELO3C007587, MELO3C007613, MELO3C007619, MELO3C007634, MELO3C007653, MELO3C007654, MELO3C007719, MELO3C007723, MELO3C007724, MELO3C007726, MELO3C007740,
MELO3C007760, MELO3C007762, MELO3C007772, MELO3C007773, MELO3C007780, MELO3C007791, MELO3C007801, MELO3C007803, MELO3C007841, MELO3C007846, MELO3C007872, MELO3C007896, MELO3C007897, MELO3C007906, MELO3C007911, MELO3C007924, MELO3C007932, MELO3C007948, MELO3C007950, MELO3C007960, MELO3C007968, MELO3C007969, MELO3C007976, MELO3C007977, MELO3C007989,
MELO3C008012, MELO3C008026, MELO3C008057, MELO3C008058, MELO3C008071, MELO3C008088, MELO3C008124, MELO3C008126, MELO3C008128, MELO3C008139, MELO3C008148, MELO3C008156, MELO3C008157, MELO3C008158, MELO3C008185, MELO3C008210, MELO3C008212, MELO3C008225, MELO3C008232, MELO3C008239, MELO3C008265, MELO3C008285, MELO3C008319, MELO3C008330, MELO3C008343,
MELO3C008348, MELO3C008374, MELO3C008389, MELO3C008390, MELO3C008494, MELO3C008530, MELO3C008533, MELO3C008535, MELO3C008542, MELO3C008543, MELO3C008563, MELO3C008580, MELO3C008590, MELO3C008608, MELO3C008612, MELO3C008635, MELO3C008651, MELO3C008653, MELO3C008657, MELO3C008666, MELO3C008708, MELO3C008714, MELO3C008738, MELO3C008766, MELO3C008793,
MELO3C008795, MELO3C008799, MELO3C008809, MELO3C008873, MELO3C008883, MELO3C008887, MELO3C008898, MELO3C008906, MELO3C008913, MELO3C008943, MELO3C008946, MELO3C008958, MELO3C008977, MELO3C008979, MELO3C008993, MELO3C009002, MELO3C009068, MELO3C009075, MELO3C009100, MELO3C009116, MELO3C009119, MELO3C009127, MELO3C009140, MELO3C009160, MELO3C009192,
MELO3C009209, MELO3C009213, MELO3C009217, MELO3C009234, MELO3C009267, MELO3C009271, MELO3C009293, MELO3C009300, MELO3C009309, MELO3C009321, MELO3C009322, MELO3C009325, MELO3C009327, MELO3C009351, MELO3C009352, MELO3C009361, MELO3C009366, MELO3C009370, MELO3C009371, MELO3C009385, MELO3C009435, MELO3C009444, MELO3C009473, MELO3C009477, MELO3C009481,
MELO3C009499, MELO3C009503, MELO3C009536, MELO3C009537, MELO3C009541, MELO3C009568, MELO3C009610, MELO3C009651, MELO3C009661, MELO3C009665, MELO3C009678, MELO3C009682, MELO3C009698, MELO3C009709, MELO3C009713, MELO3C009715, MELO3C009723, MELO3C009724, MELO3C009731, MELO3C009734, MELO3C009740, MELO3C009771, MELO3C009773, MELO3C009775, MELO3C009778,
MELO3C009788, MELO3C009795, MELO3C009821, MELO3C009832, MELO3C009847, MELO3C009848, MELO3C009854, MELO3C009855, MELO3C009857, MELO3C009891, MELO3C009898, MELO3C009912, MELO3C009913, MELO3C009928, MELO3C009934, MELO3C009939, MELO3C009945, MELO3C009951, MELO3C009955, MELO3C009972, MELO3C009979, MELO3C009983, MELO3C010008, MELO3C010018, MELO3C010026,
MELO3C010038, MELO3C010042, MELO3C010045, MELO3C010066, MELO3C010103, MELO3C010114, MELO3C010116, MELO3C010117, MELO3C010132, MELO3C010136, MELO3C010153, MELO3C010154, MELO3C010164, MELO3C010168, MELO3C010186, MELO3C010212, MELO3C010217, MELO3C010222, MELO3C010251, MELO3C010278, MELO3C010286, MELO3C010287, MELO3C010303, MELO3C010330, MELO3C010331,
MELO3C010338, MELO3C010341, MELO3C010343, MELO3C010386, MELO3C010409, MELO3C010414, MELO3C010422, MELO3C010475, MELO3C010487, MELO3C010490, MELO3C010491, MELO3C010492, MELO3C010535, MELO3C010540, MELO3C010571, MELO3C010597, MELO3C010599, MELO3C010617, MELO3C010620, MELO3C010632, MELO3C010638, MELO3C010676, MELO3C010684, MELO3C010700, MELO3C010702,
MELO3C010714, MELO3C010738, MELO3C010740, MELO3C010746, MELO3C010747, MELO3C010758, MELO3C010760, MELO3C010766, MELO3C010792, MELO3C010796, MELO3C010807, MELO3C010829, MELO3C010832, MELO3C010836, MELO3C010843, MELO3C010871, MELO3C010914, MELO3C010929, MELO3C010941, MELO3C010957, MELO3C010966, MELO3C010969, MELO3C010996, MELO3C010997, MELO3C011000,
MELO3C011001, MELO3C011004, MELO3C011034, MELO3C011065, MELO3C011066, MELO3C011073, MELO3C011080, MELO3C011093, MELO3C011112, MELO3C011114, MELO3C011120, MELO3C011125, MELO3C011129, MELO3C011159, MELO3C011198, MELO3C011200, MELO3C011218, MELO3C011305, MELO3C011354, MELO3C011438, MELO3C011444, MELO3C011456, MELO3C011460, MELO3C011475, MELO3C011491,
MELO3C011492, MELO3C011502, MELO3C011550, MELO3C011551, MELO3C011552, MELO3C011556, MELO3C011567, MELO3C011582, MELO3C011590, MELO3C011596, MELO3C011602, MELO3C011627, MELO3C011635, MELO3C011668, MELO3C011671, MELO3C011682, MELO3C011685, MELO3C011705, MELO3C011721, MELO3C011745, MELO3C011767, MELO3C011775, MELO3C011787, MELO3C011792, MELO3C011794,
MELO3C011815, MELO3C011818, MELO3C011846, MELO3C011887, MELO3C011909, MELO3C011928, MELO3C011938, MELO3C011944, MELO3C011954, MELO3C011955, MELO3C011961, MELO3C011991, MELO3C012035, MELO3C012036, MELO3C012045, MELO3C012046, MELO3C012052, MELO3C012089, MELO3C012091, MELO3C012095, MELO3C012103, MELO3C012105, MELO3C012134, MELO3C012148, MELO3C012181,
MELO3C012182, MELO3C012210, MELO3C012226, MELO3C012238, MELO3C012242, MELO3C012281, MELO3C012337, MELO3C012340, MELO3C012342, MELO3C012385, MELO3C012393, MELO3C012419, MELO3C012420, MELO3C012455, MELO3C012463, MELO3C012505, MELO3C012515, MELO3C012521, MELO3C012603, MELO3C012631, MELO3C012634, MELO3C012642, MELO3C012643, MELO3C012656, MELO3C012667,
MELO3C012705, MELO3C012706, MELO3C012710, MELO3C012720, MELO3C012723, MELO3C012737, MELO3C012752, MELO3C012754, MELO3C012772, MELO3C012785, MELO3C012822, MELO3C012831, MELO3C012840, MELO3C012867, MELO3C012876, MELO3C012918, MELO3C012945, MELO3C012962, MELO3C012977, MELO3C012987, MELO3C012995, MELO3C013009, MELO3C013025, MELO3C013050, MELO3C013077,
MELO3C013103, MELO3C013115, MELO3C013136, MELO3C013152, MELO3C013168, MELO3C013205, MELO3C013213, MELO3C013218, MELO3C013249, MELO3C013259, MELO3C013315, MELO3C013324, MELO3C013346, MELO3C013349, MELO3C013362, MELO3C013382, MELO3C013384, MELO3C013406, MELO3C013411, MELO3C013417, MELO3C013435, MELO3C013437, MELO3C013439, MELO3C013475, MELO3C013512,
MELO3C013516, MELO3C013525, MELO3C013540, MELO3C013544, MELO3C013554, MELO3C013576, MELO3C013577, MELO3C013583, MELO3C013586, MELO3C013596, MELO3C013657, MELO3C013665, MELO3C013669, MELO3C013670, MELO3C013673, MELO3C013691, MELO3C013699, MELO3C013700, MELO3C013738, MELO3C013740, MELO3C013741, MELO3C013744, MELO3C013745, MELO3C013750, MELO3C013755,
MELO3C013762, MELO3C013802, MELO3C013817, MELO3C013824, MELO3C013826, MELO3C013827, MELO3C013836, MELO3C013844, MELO3C013845, MELO3C013870, MELO3C013886, MELO3C013900, MELO3C013904, MELO3C013923, MELO3C013932, MELO3C013939, MELO3C013941, MELO3C013951, MELO3C013964, MELO3C013967, MELO3C013969, MELO3C013990, MELO3C014001, MELO3C014002, MELO3C014003,
MELO3C014040, MELO3C014046, MELO3C014063, MELO3C014088, MELO3C014090, MELO3C014095, MELO3C014099, MELO3C014107, MELO3C014113, MELO3C014123, MELO3C014129, MELO3C014140, MELO3C014147, MELO3C014151, MELO3C014166, MELO3C014173, MELO3C014201, MELO3C014211, MELO3C014213, MELO3C014214, MELO3C014237, MELO3C014242, MELO3C014245, MELO3C014254, MELO3C014292,
MELO3C014293, MELO3C014321, MELO3C014326, MELO3C014343, MELO3C014382, MELO3C014415, MELO3C014420, MELO3C014448, MELO3C014472, MELO3C014473, MELO3C014495, MELO3C014502, MELO3C014512, MELO3C014517, MELO3C014529, MELO3C014595, MELO3C014603, MELO3C014629, MELO3C014646, MELO3C014678, MELO3C014686, MELO3C014711, MELO3C014762, MELO3C014774, MELO3C014792,
MELO3C014827, MELO3C014839, MELO3C014852, MELO3C014861, MELO3C014878, MELO3C014880, MELO3C014897, MELO3C014930, MELO3C014949, MELO3C014950, MELO3C014961, MELO3C014968, MELO3C014990, MELO3C015045, MELO3C015098, MELO3C015123, MELO3C015135, MELO3C015147, MELO3C015188, MELO3C015194, MELO3C015221, MELO3C015223, MELO3C015233, MELO3C015239, MELO3C015256,
MELO3C015279, MELO3C015311, MELO3C015350, MELO3C015351, MELO3C015366, MELO3C015376, MELO3C015397, MELO3C015402, MELO3C015411, MELO3C015427, MELO3C015429, MELO3C015444, MELO3C015465, MELO3C015469, MELO3C015484, MELO3C015536, MELO3C015541, MELO3C015544, MELO3C015546, MELO3C015559, MELO3C015567, MELO3C015574, MELO3C015575, MELO3C015608, MELO3C015635,
MELO3C015638, MELO3C015640, MELO3C015673, MELO3C015702, MELO3C015707, MELO3C015721, MELO3C015783, MELO3C015784, MELO3C015790, MELO3C015803, MELO3C015804, MELO3C015842, MELO3C015860, MELO3C015901, MELO3C015903, MELO3C015916, MELO3C015923, MELO3C015930, MELO3C016005, MELO3C016042, MELO3C016049, MELO3C016075, MELO3C016088, MELO3C016117, MELO3C016122,
MELO3C016163, MELO3C016165, MELO3C016166, MELO3C016191, MELO3C016204, MELO3C016205, MELO3C016215, MELO3C016229, MELO3C016237, MELO3C016243, MELO3C016252, MELO3C016285, MELO3C016297, MELO3C016313, MELO3C016344, MELO3C016346, MELO3C016353, MELO3C016367, MELO3C016395, MELO3C016397, MELO3C016407, MELO3C016409, MELO3C016425, MELO3C016434, MELO3C016437,
MELO3C016456, MELO3C016458, MELO3C016473, MELO3C016476, MELO3C016483, MELO3C016510, MELO3C016531, MELO3C016567, MELO3C016575, MELO3C016618, MELO3C016625, MELO3C016640, MELO3C016666, MELO3C016683, MELO3C016690, MELO3C016694, MELO3C016753, MELO3C016756, MELO3C016789, MELO3C016802, MELO3C016816, MELO3C016830, MELO3C016832, MELO3C016848, MELO3C016885,
MELO3C016897, MELO3C016905, MELO3C016932, MELO3C016943, MELO3C016947, MELO3C016967, MELO3C016975, MELO3C016999, MELO3C017016, MELO3C017052, MELO3C017063, MELO3C017072, MELO3C017080, MELO3C017095, MELO3C017099, MELO3C017109, MELO3C017112, MELO3C017120, MELO3C017132, MELO3C017167, MELO3C017170, MELO3C017171, MELO3C017185, MELO3C017189, MELO3C017218,
MELO3C017220, MELO3C017228, MELO3C017236, MELO3C017304, MELO3C017307, MELO3C017342, MELO3C017346, MELO3C017350, MELO3C017378, MELO3C017397, MELO3C017423, MELO3C017433, MELO3C017455, MELO3C017458, MELO3C017467, MELO3C017501, MELO3C017512, MELO3C017520, MELO3C017540, MELO3C017581, MELO3C017596, MELO3C017615, MELO3C017616, MELO3C017625, MELO3C017633,
MELO3C017677, MELO3C017694, MELO3C017741, MELO3C017753, MELO3C017764, MELO3C017785, MELO3C017793, MELO3C017812, MELO3C017825, MELO3C017839, MELO3C017840, MELO3C017897, MELO3C017906, MELO3C017985, MELO3C017997, MELO3C018002, MELO3C018008, MELO3C018024, MELO3C018025, MELO3C018039, MELO3C018071, MELO3C018078, MELO3C018091, MELO3C018094, MELO3C018108,
MELO3C018114, MELO3C018130, MELO3C018132, MELO3C018168, MELO3C018169, MELO3C018184, MELO3C018188, MELO3C018195, MELO3C018196, MELO3C018205, MELO3C018216, MELO3C018217, MELO3C018290, MELO3C018304, MELO3C018337, MELO3C018350, MELO3C018356, MELO3C018392, MELO3C018415, MELO3C018418, MELO3C018440, MELO3C018460, MELO3C018467, MELO3C018478, MELO3C018515,
MELO3C018552, MELO3C018571, MELO3C018576, MELO3C018578, MELO3C018590, MELO3C018602, MELO3C018608, MELO3C018638, MELO3C018683, MELO3C018687, MELO3C018706, MELO3C018711, MELO3C018739, MELO3C018740, MELO3C018773, MELO3C018785, MELO3C018787, MELO3C018793, MELO3C018805, MELO3C018866, MELO3C018878, MELO3C018879, MELO3C018889, MELO3C018898, MELO3C018931,
MELO3C018939, MELO3C018960, MELO3C018964, MELO3C018992, MELO3C019000, MELO3C019039, MELO3C019048, MELO3C019055, MELO3C019122, MELO3C019143, MELO3C019160, MELO3C019176, MELO3C019189, MELO3C019202, MELO3C019237, MELO3C019245, MELO3C019247, MELO3C019252, MELO3C019326, MELO3C019346, MELO3C019395, MELO3C019404, MELO3C019432, MELO3C019448, MELO3C019473,
MELO3C019475, MELO3C019498, MELO3C019513, MELO3C019522, MELO3C019542, MELO3C019548, MELO3C019570, MELO3C019583, MELO3C019613, MELO3C019622, MELO3C019646, MELO3C019653, MELO3C019686, MELO3C019690, MELO3C019721, MELO3C019722, MELO3C019738, MELO3C019739, MELO3C019749, MELO3C019792, MELO3C019801, MELO3C019821, MELO3C019836, MELO3C019842, MELO3C019895,
MELO3C019904, MELO3C019941, MELO3C019980, MELO3C019981, MELO3C019989, MELO3C020008, MELO3C020009, MELO3C020024, MELO3C020026, MELO3C020032, MELO3C020059, MELO3C020069, MELO3C020079, MELO3C020112, MELO3C020121, MELO3C020138, MELO3C020176, MELO3C020187, MELO3C020206, MELO3C020223, MELO3C020224, MELO3C020245, MELO3C020248, MELO3C020253, MELO3C020286,
MELO3C020332, MELO3C020351, MELO3C020356, MELO3C020357, MELO3C020358, MELO3C020368, MELO3C020375, MELO3C020376, MELO3C020377, MELO3C020380, MELO3C020499, MELO3C020500, MELO3C020536, MELO3C020551, MELO3C020554, MELO3C020561, MELO3C020570, MELO3C020610, MELO3C020614, MELO3C020621, MELO3C020648, MELO3C020741, MELO3C020757, MELO3C020784, MELO3C020791,
MELO3C020799, MELO3C020817, MELO3C020819, MELO3C020824, MELO3C020848, MELO3C020849, MELO3C020854, MELO3C020885, MELO3C020886, MELO3C020908, MELO3C020911, MELO3C020928, MELO3C020932, MELO3C020955, MELO3C020967, MELO3C021024, MELO3C021030, MELO3C021037, MELO3C021040, MELO3C021071, MELO3C021087, MELO3C021133, MELO3C021134, MELO3C021135, MELO3C021176,
MELO3C021191, MELO3C021200, MELO3C021202, MELO3C021212, MELO3C021237, MELO3C021267, MELO3C021305, MELO3C021322, MELO3C021344, MELO3C021351, MELO3C021355, MELO3C021362, MELO3C021364, MELO3C021369, MELO3C021379, MELO3C021393, MELO3C021408, MELO3C021422, MELO3C021459, MELO3C021475, MELO3C021485, MELO3C021489, MELO3C021493, MELO3C021499, MELO3C021509,
MELO3C021527, MELO3C021545, MELO3C021554, MELO3C021569, MELO3C021570, MELO3C021598, MELO3C021600, MELO3C021603, MELO3C021616, MELO3C021624, MELO3C021629, MELO3C021638, MELO3C021654, MELO3C021665, MELO3C021683, MELO3C021717, MELO3C021750, MELO3C021760, MELO3C021768, MELO3C021779, MELO3C021861, MELO3C021880, MELO3C021917, MELO3C021925, MELO3C021932,
MELO3C021941, MELO3C021987, MELO3C022014, MELO3C022023, MELO3C022041, MELO3C022066, MELO3C022097, MELO3C022129, MELO3C022155, MELO3C022157, MELO3C022162, MELO3C022172, MELO3C022186, MELO3C022209, MELO3C022219, MELO3C022230, MELO3C022254, MELO3C022257, MELO3C022282, MELO3C022283, MELO3C022284, MELO3C022285, MELO3C022303, MELO3C022335, MELO3C022342,
MELO3C022376, MELO3C022382, MELO3C022389, MELO3C022393, MELO3C022407, MELO3C022431, MELO3C022459, MELO3C022462, MELO3C022463, MELO3C022480, MELO3C022487, MELO3C022490, MELO3C022495, MELO3C022505, MELO3C022511, MELO3C022518, MELO3C022529, MELO3C022586, MELO3C022634, MELO3C022648, MELO3C022660, MELO3C022662, MELO3C022686, MELO3C022691, MELO3C022759,
MELO3C022765, MELO3C022789, MELO3C022792, MELO3C022794, MELO3C022815, MELO3C022827, MELO3C022845, MELO3C022859, MELO3C022932, MELO3C022934, MELO3C022969, MELO3C023004, MELO3C023008, MELO3C023022, MELO3C023078, MELO3C023087, MELO3C023114, MELO3C023128, MELO3C023136, MELO3C023189, MELO3C023234, MELO3C023257, MELO3C023265, MELO3C023283, MELO3C023320,
MELO3C023340, MELO3C023372, MELO3C023385, MELO3C023389, MELO3C023395, MELO3C023402, MELO3C023420, MELO3C023421, MELO3C023456, MELO3C023465, MELO3C023468, MELO3C023479, MELO3C023500, MELO3C023510, MELO3C023520, MELO3C023522, MELO3C023537, MELO3C023539, MELO3C023553, MELO3C023556, MELO3C023565, MELO3C023580, MELO3C023599, MELO3C023612, MELO3C023613,
MELO3C023619, MELO3C023632, MELO3C023640, MELO3C023651, MELO3C023666, MELO3C023667, MELO3C023670, MELO3C023722, MELO3C023724, MELO3C023738, MELO3C023775, MELO3C023777, MELO3C023804, MELO3C023829, MELO3C023840, MELO3C023846, MELO3C023896, MELO3C023897, MELO3C023936, MELO3C023946, MELO3C023977, MELO3C023994, MELO3C024007, MELO3C024022, MELO3C024031,
MELO3C024039, MELO3C024059, MELO3C024066, MELO3C024081, MELO3C024093, MELO3C024101, MELO3C024128, MELO3C024148, MELO3C024150, MELO3C024176, MELO3C024194, MELO3C024200, MELO3C024201, MELO3C024203, MELO3C024222, MELO3C024235, MELO3C024239, MELO3C024242, MELO3C024284, MELO3C024300, MELO3C024314, MELO3C024325, MELO3C024343, MELO3C024345, MELO3C024350,
MELO3C024355, MELO3C024371, MELO3C024381, MELO3C024387, MELO3C024394, MELO3C024403, MELO3C024431, MELO3C024453, MELO3C024455, MELO3C024459, MELO3C024472, MELO3C024485, MELO3C024496, MELO3C024500, MELO3C024531, MELO3C024543, MELO3C024579, MELO3C024580, MELO3C024586, MELO3C024594, MELO3C024648, MELO3C024660, MELO3C024670, MELO3C024699, MELO3C024724,
MELO3C024726, MELO3C024749, MELO3C024786, MELO3C024819, MELO3C024830, MELO3C024832, MELO3C024840, MELO3C024841, MELO3C024866, MELO3C024878, MELO3C024890, MELO3C024894, MELO3C024897, MELO3C024931, MELO3C024975, MELO3C024978, MELO3C024983, MELO3C024986, MELO3C024991, MELO3C024998, MELO3C025015, MELO3C025056, MELO3C025058, MELO3C025090, MELO3C025096,
MELO3C025097, MELO3C025111, MELO3C025160, MELO3C025183, MELO3C025202, MELO3C025207, MELO3C025224, MELO3C025229, MELO3C025230, MELO3C025234, MELO3C025239, MELO3C025244, MELO3C025250, MELO3C025251, MELO3C025260, MELO3C025262, MELO3C025264, MELO3C025273, MELO3C025275, MELO3C025278, MELO3C025287, MELO3C025294, MELO3C025295, MELO3C025333, MELO3C025375,
MELO3C025386, MELO3C025397, MELO3C025406, MELO3C025420, MELO3C025472, MELO3C025496, MELO3C025504, MELO3C025505, MELO3C025520, MELO3C025524, MELO3C025549, MELO3C025576, MELO3C025585, MELO3C025598, MELO3C025613, MELO3C025621, MELO3C025623, MELO3C025625, MELO3C025633, MELO3C025660, MELO3C025677, MELO3C025709, MELO3C025710, MELO3C025733, MELO3C025739,
MELO3C025761, MELO3C025771, MELO3C025788, MELO3C025826, MELO3C025832, MELO3C025834, MELO3C025843, MELO3C025855, MELO3C025860, MELO3C025869, MELO3C025877, MELO3C025885, MELO3C025901, MELO3C025922, MELO3C025971, MELO3C025978, MELO3C025987, MELO3C025991, MELO3C026007, MELO3C026009, MELO3C026018, MELO3C026030, MELO3C026046, MELO3C026050, MELO3C026077,
MELO3C026084, MELO3C026093, MELO3C026150, MELO3C026179, MELO3C026184, MELO3C026199, MELO3C026217, MELO3C026218, MELO3C026264, MELO3C026276, MELO3C026287, MELO3C026292, MELO3C026293, MELO3C026315, MELO3C026323, MELO3C026324, MELO3C026328, MELO3C026375, MELO3C026404, MELO3C026411, MELO3C026430, MELO3C026434, MELO3C026440, MELO3C026448, MELO3C026453,
MELO3C026460, MELO3C026480, MELO3C026503, MELO3C026508, MELO3C026509, MELO3C026519, MELO3C026531, MELO3C026538, MELO3C026554, MELO3C026573, MELO3C026583, MELO3C026597, MELO3C026602, MELO3C026610, MELO3C026613, MELO3C026625, MELO3C026643, MELO3C026648, MELO3C026663, MELO3C026696, MELO3C026699, MELO3C026701, MELO3C026732, MELO3C026733, MELO3C026740,
MELO3C026752, MELO3C026764, MELO3C026765, MELO3C026766, MELO3C026806, MELO3C026842, MELO3C026897, MELO3C026903, MELO3C026926, MELO3C026932, MELO3C026933, MELO3C026965, MELO3C026967, MELO3C026969, MELO3C026971, MELO3C027034, MELO3C027077, MELO3C027098, MELO3C027134, MELO3C027135, MELO3C027179, MELO3C027276, MELO3C027337, MELO3C027352, MELO3C027376,
MELO3C027392, MELO3C027411
